One subsystem of Gut microbiome atlas model msp_1648, a genome-scale metabolic model of Peptoniphilus senegalensis (metagenomic species pangenome msp_1648): 54 reactions.
The model file names no subsystems; reactions are grouped by the subsystem or pathway that their identifiers have in BiGG, VMH, KEGG or MetaCyc, so a group may be only a fragment of its pathway.

1. ATP phosphohydrolase (protein-secreting), EC 3.6.1.3, 3.6.1.5, 3.6.1.8, 3.6.1.15, 3.6.3.1, 3.6.3.2, 3.6.3.3, 3.6.3.4, 3.6.3.5, 3.6.3.6, 3.6.3.7, 3.6.3.8, 3.6.3.9, 3.6.3.10, 3.6.3.11, 3.6.3.12, 3.6.3.14, 3.6.3.15, 3.6.3.16, 3.6.3.17, 3.6.3.18, 3.6.3.19, 3.6.3.20, 3.6.3.21, 3.6.3.22, 3.6.3.23, 3.6.3.24, 3.6.3.25, 3.6.3.26, 3.6.3.27, 3.6.3.28, 3.6.3.29, 3.6.3.30, 3.6.3.31, 3.6.3.32, 3.6.3.33, 3.6.3.34, 3.6.3.35, 3.6.3.36, 3.6.3.37, 3.6.3.38, 3.6.3.39, 3.6.3.40, 3.6.3.41, 3.6.3.42, 3.6.3.43, 3.6.3.44, 3.6.3.46, 3.6.3.47, 3.6.3.48, 3.6.3.49, 3.6.3.50, 3.6.3.51, 3.6.3.52, 3.6.3.53, 3.6.4.1, 3.6.4.2, 3.6.4.3, 3.6.4.4, 3.6.4.5, 3.6.4.6, 3.6.4.7, 3.6.4.8, 3.6.4.9, 3.6.4.10, 3.6.4.11, 3.6.1.-
   H2O + ATP => ADP + Phosphate + H+  (cytosol)

2. ATP:AMP phosphotransferase, EC 2.7.4.3
   ATP + AMP <=> 2 ADP  (cytosol)

3. Adenosine 5'-monophosphate phosphohydrolase, EC 3.1.3.5, 3.1.3.5
   H2O + AMP => Phosphate + H+ + Adenosine  (cytosol)

4. Adenosine ribohydrolase, EC 3.2.2.1, 3.2.2.7, 3.2.2.8
   H2O + Adenosine <=> D-Ribose + Adenine  (cytosol)

5. Guanosine ribohydrolase, EC 3.2.2.1, 3.2.2.8
   H2O + Guanosine <=> D-Ribose + Guanine  (cytosol)

6. Inosine ribohydrolase, EC 3.2.2.1, 3.2.2.2, 3.2.2.8
   H2O + Inosine <=> D-Ribose + HYXN  (cytosol)

7. Xanthosine ribohydrolase, EC 3.2.2.1, 3.2.2.8
   H2O + Xanthosine <=> D-Ribose + XAN  (cytosol)

8. XMP:pyrophosphate phosphoribosyltransferase, EC 2.4.2.22, 2.4.2.8
   PRPP + XAN => PPi + XMP  (cytosol)

9. IMP:NAD+ oxidoreductase, EC 1.1.1.205
   H2O + NAD + IMP <=> NADH + H+ + XMP  (cytosol)

10. Xanthosine-5'-phosphate:ammonia ligase (AMP-forming), EC 6.3.4.1, 6.3.5.2
   ATP + NH3 + XMP <=> PPi + AMP + H+ + GMP  (cytosol)

11. ATP:(d)GMP phosphotransferase, EC 2.7.4.8
   ATP + GMP <=> ADP + GDP  (cytosol)

12. Guanosine 5'-monophosphate phosphohydrolase, EC 3.1.3.5, 3.1.3.5
   H2O + GMP => Phosphate + H+ + Guanosine  (cytosol)

13. guanosine:orthophosphate ribosyltransferase, EC 2.4.2.1, 2.4.2.15
   Phosphate + H+ + Guanosine <=> Guanine + Ribose 1-phosphate  (cytosol)

14. GMP:pyrophosphate phosphoribosyltransferase, EC 2.4.2.7, 2.4.2.8, 2.4.2.22
   PRPP + Guanine => PPi + GMP  (cytosol)

15. Deoxyguanosine:orthophosphate ribosyltransferase, EC 2.4.2.1, 2.4.2.4
   Phosphate + H+ + Deoxyguanosine <=> Guanine + deoxyribose-1-phosphate  (cytosol)

16. Deoxyadenosine:orthophosphate ribosyltransferase, EC 2.4.2.1, 2.4.2.4
   Phosphate + H+ + Deoxyadenosine <=> Adenine + deoxyribose-1-phosphate  (cytosol)

17. AMP:pyrophosphate phosphoribosyltransferase, EC 2.4.2.7, 2.4.2.8
   PRPP + Adenine => PPi + AMP  (cytosol)

18. Adenosine:orthophosphate ribosyltransferase, EC 2.4.2.1
   Phosphate + H+ + Adenosine <=> Adenine + Ribose 1-phosphate  (cytosol)

19. inosine:orthophosphate ribosyltransferase, EC 2.4.2.1, 2.4.2.15
   Phosphate + H+ + Inosine <=> HYXN + Ribose 1-phosphate  (cytosol)

20. IMP:pyrophosphate phosphoribosyltransferase, EC 2.4.2.8
   PRPP + HYXN => PPi + IMP  (cytosol)

21. Inosine 5'-monophosphate phosphohydrolase, EC 3.1.3.5, 3.1.3.5
   H2O + IMP => Phosphate + H+ + Inosine  (cytosol)

22. IMP 1,2-hydrolase (decyclizing), EC 3.5.4.10
   H2O + IMP <=> FAICAR  (cytosol)

23. Deoxyinosine:orthophosphate ribosyltransferase, EC 2.4.2.1, 2.4.2.4
   Phosphate + H+ + Deoxyinosine <=> HYXN + deoxyribose-1-phosphate  (cytosol)

24. Xanthosine:orthophosphate ribosyltransferase, EC 2.4.2.1
   Phosphate + H+ + Xanthosine <=> XAN + Ribose 1-phosphate  (cytosol)

25. Xanthosine-5'-phosphate:L-glutamine amido-ligase (AMP-forming), EC 6.3.5.2
   H2O + ATP + L-Glutamine + XMP => PPi + AMP + L-Glutamate + H+ + GMP  (cytosol)

26. Xanthosine 5'-phosphate phosphohydrolase, EC 3.1.3.5, 3.1.3.5
   H2O + XMP => Phosphate + H+ + Xanthosine  (cytosol)

27. Guanosine 5'-triphosphate pyrophosphohydrolase, EC 3.6.1.8, 3.6.1.19
   H2O + GTP => PPi + GMP  (cytosol)

28. ATP:GTP 3'-pyrophosphotransferase, EC 2.7.6.5
   ATP + GTP => AMP + Guanosine 5'-triphosphate,3'-diphosphate  (cytosol)

29. Guanosine 3'-diphosphate 5'-triphosphate 5'-phosphohydrolase, EC 3.6.1.11, 3.6.1.40
   H2O + Guanosine 5'-triphosphate,3'-diphosphate => Phosphate + H+ + Guanosine 3',5'-bis(diphosphate)  (cytosol)

30. GTP:pyruvate O2-phosphotransferase, EC 2.7.1.40
   GDP + Phosphoenolpyruvate => Pyruvate + GTP  (cytosol)

31. Inosine 5'-triphosphate pyrophosphohydrolase, EC 3.6.1.8, 3.6.1.19
   H2O + ITP => PPi + IMP  (cytosol)

32. ADPribose ribophosphohydrolase, EC 3.6.1.13
   H2O + ADPribose => AMP + ribose-5-phosphate  (cytosol)

33. 5-Phosphoribosylamine:pyrophosphate phosphoribosyltransferase, EC 2.4.2.14
   H2O + L-Glutamine + PRPP => PPi + L-Glutamate + 5-Phosphoribosylamine  (cytosol)

34. 5-Phospho-D-ribosylamine:glycine ligase (ADP-forming), EC 6.3.4.13
   ATP + Glycine + 5-Phosphoribosylamine => ADP + Phosphate + H+ + GAR  (cytosol)

35. 10-Formyltetrahydrofolate:5'-phosphoribosylglycinamide, EC 2.1.2.2
   10-Formyltetrahydrofolate + GAR => H+ + Tetrahydrofolate + N-Formyl-GAR  (cytosol)

36. 5'-Phosphoribosylformylglycinamide:L-glutamine amido-ligase, EC 6.3.5.3
   H2O + ATP + L-Glutamine + N-Formyl-GAR => ADP + Phosphate + L-Glutamate + H+ + 5'-Phosphoribosylformylglycinamidine  (cytosol)

37. 2-(Formamido)-N1-(5-phosphoribosyl)acetamidine cyclo-ligase, EC 6.3.3.1
   ATP + 5'-Phosphoribosylformylglycinamidine <=> ADP + Phosphate + H+ + AIR  (cytosol)

38. XTP pyrophosphohydrolase, EC 3.6.1.19
   H2O + XTP => PPi + XMP  (cytosol)

39. 2'-Deoxyinosine-5'-triphosphate pyrophosphohydrolase, EC 3.6.1.19
   H2O + dITP => PPi + dIMP  (cytosol)

40. 2',3'-Cyclic AMP 3'-nucleotidohydrolase, EC 3.1.4.16
   H2O + 2',3'-Cyclic AMP => 3'-AMP  (cytosol)

41. 3'-Adenosine monophosphate phosphohydrolase, EC 3.1.3.6
   H2O + 3'-AMP => Phosphate + H+ + Adenosine  (cytosol)

42. 1-(5'-Phosphoribosyl)-5-amino-4-imidazolecarboxamide:pyrophosphate, EC 2.4.2.7
   PRPP + 5-Amino-4-imidazolecarboxyamide => PPi + AICAR  (cytosol)

43. 10-Formyltetrahydrofolate:5'-phosphoribosyl-5-amino-4-, EC 2.1.2.3
   10-Formyltetrahydrofolate + AICAR => Tetrahydrofolate + FAICAR  (cytosol)

44. 1-(5-Phosphoribosyl)-5-amino-4-carboxyimidazole:L-aspartate ligase, EC 6.3.2.6
   ATP + L-Aspartate + 5'-Phosphoribosyl-4-carboxy-5-aminoimidazole => ADP + Phosphate + 2 H+ + SAICAR  (cytosol)

45. 2',3'-Cyclic GMP 3'-nucleotidohydrolase, EC 3.1.4.16
   H2O + 2',3'-Cyclic GMP => Gp  (cytosol)

46. Guanosine 3'-phosphate phosphohydrolase, EC 3.1.3.6
   H2O + Gp => Phosphate + H+ + Guanosine  (cytosol)

47. 5-carboxyamino-1-(5-phospho-D-ribosyl)imidazole carboxymutase, EC 5.4.99.18
   5'-Phosphoribosyl-4-carboxy-5-aminoimidazole => H+ + 5-phosphoribosyl-5-carboxyaminoimidazole  (cytosol)

48. Ribonucleotide reductase: GDP, EC 1.17.4.1
   GDP + trdrd => H2O + dGDP + trdox  (cytosol)

49. dATP:pyruvate O2-phosphotransferase, EC 2.7.1.40
   Phosphoenolpyruvate + dGDP => Pyruvate + dGTP  (cytosol)

50. 2'-Deoxyguanosine 5'-triphosphate pyrophosphohydrolase, EC 3.6.1.19
   H2O + dGTP => PPi + dGMP  (cytosol)

51. 2'-Deoxyguanosine 5'-monophosphate phosphohydrolase, EC 3.1.3.5, 3.1.3.5
   H2O + dGMP => Phosphate + H+ + Deoxyguanosine  (cytosol)

52. dGTP triphosphohydrolase, EC 3.1.5.1
   H+ + Deoxyguanosine + Triphosphate => H2O + dGTP  (cytosol)

53. ATP:(d)GMP phosphotransferase, EC 2.7.4.12, 2.7.4.8
   ATP + dGMP <=> ADP + dGDP  (cytosol)

54. Ribonucleotide reductase: GTP, EC 1.17.4.2
   GTP + trdrd => H2O + dGTP + trdox  (cytosol)

Subsystem: Purine metabolism